Biotin biosynthesis in Acetohalobium arabaticum DSM 5501

Class: Cofactor biosynthesis. Proteins placed by automatic annotation (unreviewed entries).

Sub-pathway: 7,8-diaminononanoate from 8-amino-7-oxononanoate (SAM route)
Step 1 of 1: adenosylmethionine--8-amino-7-oxononanoate transaminase (EC 2.6.1.62). Genes: bioA (Acear_1901, D9QSE1)
  (8S)-8-amino-7-oxononanoate + S-adenosyl-L-methionine = S-adenosyl-4-methylsulfanyl-2-oxobutanoate + (7R,8S)-7,8-diammoniononanoate [RHEA:16861]

Sub-pathway: biotin from 7,8-diaminononanoate
Step 1 of 2: dethiobiotin synthase (EC 6.3.3.3). Genes: bioD (Acear_1902, D9QSE2)
  (7R,8S)-7,8-diammoniononanoate + CO2 + ATP = (4R,5S)-dethiobiotin + ADP + phosphate + 3 H(+) [RHEA:15805]
  (7R,8S)-8-amino-7-(carboxyamino)nonanoate + ATP = (4R,5S)-dethiobiotin + ADP + phosphate + H(+) [RHEA:63684]
Step 2 of 2: biotin synthase (EC 2.8.1.6). Genes: bioB (Acear_1903, D9QSE3)
  (4R,5S)-dethiobiotin + (sulfur carrier)-SH + 2 reduced [2Fe-2S]-[ferredoxin] + 2 S-adenosyl-L-methionine = (sulfur carrier)-H + biotin + 2 5'-deoxyadenosine + 2 L-methionine + 2 oxidized [2Fe-2S]-[ferredoxin] [RHEA:22060]
